Acetyl-CoA biosynthesis in Exobacillus caeni

Class: Metabolic intermediate biosynthesis. Proteins placed by automatic annotation (unreviewed entries).

Sub-pathway: acetyl-CoA from acetate
Step 1 of 2: acetate kinase (EC 2.7.2.1). Genes: ackA (FCL54_02015, A0A5R9FA29)
  acetate + ATP = acetyl phosphate + ADP [RHEA:11352]
